L-arginine biosynthesis in Dicaeum eximium

Class: Amino-acid biosynthesis. Proteins placed by automatic annotation (unreviewed entries).

Sub-pathway: L-arginine from L-ornithine and carbamoyl phosphate
Step 2 of 3: argininosuccinate synthase (EC 6.3.4.5). Genes: Ass1 (DICEXI_R00379, A0A7K9K7E0)
  L-citrulline + L-aspartate + ATP = 2-(N(omega)-L-arginino)succinate + AMP + diphosphate + H(+) [RHEA:10932]
